Auxin transport

Organism: Prunus avium
Source: Plant Reactome R-PAV-8868860; GO: auxin transport (GO:0060918)

Inferred computationally, by protein orthology, from the curated rice pathway; names of forms and residue numbers follow that pathway's proteins.

Part of: Hormone signaling, transport, and metabolism
Contains the pathways:
- Polar auxin transport
- Intracellular auxin transport

Members (sub-pathways included) (13): LOC110748914, LOC110758039, LOC110765990, LOC110769378, PIN8, Pav_sc0000600.1_g770.1.mk, Pav_sc0000600.1_g860.1.mk, Pav_sc0000624.1_g580.1.mk, Pav_sc0000652.1_g480.1.mk, Pav_sc0000744.1_g330.1.mk, Pav_sc0002208.1_g210.1.mk, Pav_sc0002326.1_g190.1.mk, YSL3